# Cell wall > hemicellulose

Organism: Ostreococcus lucimarinus
Source: MapMan bin assignment (Mercator4 X4, Ensembl Plants 39)

Cell wall > hemicellulose > heteromannan (3):
OSTLU_4036 OSTLU_42201 OSTLU_3863

Identifier: 21.2
Parent bin: Cell wall
Child terms with annotated genes: Cell wall > hemicellulose > heteromannan (3)
